Organism: Selaginella moellendorffii
Source: MapMan bin assignment (PLAZA 5.0)

Genes assigned to this bin (1):
- SMO358G0537

MapMan bin: Protein modification > glycosylation > N-linked glycosylation > oligosaccharyl transferase (OST) complex > component DGL1
Identifier: 18.1.1.5.5
Parent bin: Protein modification > glycosylation > N-linked glycosylation > oligosaccharyl transferase (OST) complex
